Organism: Magnolia biondii
Source: MapMan bin assignment (PLAZA 5.0)

Genes assigned to this bin (1):
- MBI05_g02647_MAGBIO

MapMan bin: Coenzyme metabolism > tetrahydrofolate metabolism > folyl-polyglutamate synthetase
Identifier: 7.5.6
Parent bin: Coenzyme metabolism > tetrahydrofolate metabolism
